Organism: Paracellulophaga baltica. Proteins placed by automatic annotation (unreviewed entries).

Sub-pathway: N(2)-acetyl-L-ornithine from L-glutamate
Step 2 of 4: acetylglutamate kinase (EC 2.7.2.8). Genes: argB (SAMN04487992_105147, A0A1G7GYT7)
  N-acetyl-L-glutamate + ATP = N-acetyl-L-glutamyl 5-phosphate + ADP [RHEA:14629]
Step 3 of 4: N-acetyl-gamma-glutamyl-phosphate reductase (EC 1.2.1.38). Genes: argC (SAMN04487992_105141, A0A1G7GYI8)
  N-acetyl-L-glutamate 5-semialdehyde + phosphate + NADP(+) = N-acetyl-L-glutamyl 5-phosphate + NADPH + H(+) [RHEA:21588]

Sub-pathway: carbamoyl phosphate from bicarbonate
Step 1 of 1: carbamoyl-phosphate synthase (glutamine-hydrolyzing) (EC 6.3.5.5). Genes: carA (SAMN04487992_102329, A0A1G7EI02)
  hydrogencarbonate + L-glutamine + 2 ATP + H2O = carbamoyl phosphate + L-glutamate + 2 ADP + phosphate + 2 H(+) [RHEA:18633]
  L-glutamine + H2O = L-glutamate + NH4(+) [RHEA:15889]

Sub-pathway: L-arginine from L-ornithine and carbamoyl phosphate
Step 3 of 3: argininosuccinate lyase (EC 4.3.2.1). Genes: argH (SAMN04487992_105149, A0A1G7GYQ3)
  2-(N(omega)-L-arginino)succinate = fumarate + L-arginine [RHEA:24020]

Not placed at a step:
Member: N-succinylornithine carbamoyltransferase (EC 2.1.3.11). Genes: argF' (SAMN04487992_105146, A0A1G7GYP2)
  N(2)-succinyl-L-ornithine + carbamoyl phosphate = N(2)-succinyl-L-citrulline + phosphate + H(+) [RHEA:25884]
Other members. Genes: SAMN04487992_105140 (A0A1G7GY88)

Pathway: L-arginine biosynthesis (amino-acid biosynthesis) in Paracellulophaga baltica.
